Organism: Lutimaribacter pacificus. Proteins placed by automatic annotation (unreviewed entries).

Member: carnitine 3-dehydrogenase (EC 1.1.1.108). Genes: SAMN05444142_101699 (A0A1H0BBV7)
  carnitine + NAD(+) = 3-dehydrocarnitine + NADH + H(+) [RHEA:19265]

Pathway: carnitine metabolism (amine and polyamine metabolism) in Lutimaribacter pacificus.
